Fatty acid beta-oxidation in Allopseudospirillum japonicum

Class: Lipid metabolism. Proteins placed by automatic annotation (unreviewed entries).

Member: 3-hydroxyacyl-CoA dehydrogenase (EC 1.1.1.35). Genes: SAMN05421831_101101 (A0A1H6QAN3)
  a (3S)-3-hydroxyacyl-CoA + NAD(+) = a 3-oxoacyl-CoA + NADH + H(+) [RHEA:22432]
